# Lipid metabolism > fatty acid biosynthesis > plastidial fatty acid synthase (ptFAS) system > ketoacyl-ACP synthase (ptKAS) activities > ketoacyl-ACP synthase III

Organism: Trochodendron aralioides
Source: MapMan bin assignment (PLAZA 5.0)

Genes assigned to this bin (2):
- TAR629G0380
- TAR636G2130

Identifier: 5.1.4.2.3
Parent bin: Lipid metabolism > fatty acid biosynthesis > plastidial fatty acid synthase (ptFAS) system > ketoacyl-ACP synthase (ptKAS) activities
